Pentose and glucuronate interconversions - Arcobacter defluvii
KEGG pathway adz00040
Organism: Arcobacter defluvii (Prokaryotes > Bacteria > Campylobacterota > Arcobacter)
Derived from the reference map by orthology, which does not show that the pathway is active here.
Class: Metabolism > Carbohydrate metabolism

Reactions
- D-Glucose 1-phosphate => UDP-glucose. UTP + D-Glucose 1-phosphate <=> Diphosphate + UDP-glucose (R00289, EC 2.7.7.9). Catalysed by UTP--glucose-1-phosphate uridylyltransferase: galU (ADFLV_1002).
- D-Ribulose 5-phosphate <=> D-Xylulose 5-phosphate (R01529, EC 5.1.3.1). Catalysed by ribulose-phosphate 3-epimerase: rpe (ADFLV_1024).
- D-Ribulose 1-phosphate <=> Glycerone phosphate + Glycolaldehyde (R12696, EC 4.1.2.17). Catalysed by L-fuculose-phosphate aldolase: ADFLV_1376.
